Organism: Solanum tuberosum
Source: MapMan bin assignment (Mercator4 v7, UniTato)

Genes assigned to this bin (2):
- Soltu.DM.02G017950
- Soltu.DM.09G000450

MapMan bin: 18 > 5 > 1 > 3 > 5
Identifier: 18.5.1.3.5
Parent bin: Protein modification > dephosphorylation > protein serine/threonine protein phosphatase activities > FCP aspartate-based protein phosphatase activities
